Organism: Branchiostoma belcheri. Proteins placed by automatic annotation (unreviewed entries).

Sub-pathway: L-cysteine from L-homocysteine and L-serine
Step 1 of 2: cystathionine beta-synthase (EC 4.2.1.22). Genes: LOC109484035 (A0A6P4ZNH8)
  L-homocysteine + L-serine = L,L-cystathionine + H2O [RHEA:10112]
Step 2 of 2: cystathionine gamma-lyase (EC 4.4.1.1); homocysteine desulfhydrase (EC 4.4.1.2). Genes: LOC109483268 (A0A6P4ZKT9)
  L,L-cystathionine + H2O = 2-oxobutanoate + L-cysteine + NH4(+) [RHEA:14005]
  L-cysteine + H2O = hydrogen sulfide + pyruvate + NH4(+) + H(+) [RHEA:24931]
  L-homoserine = 2-oxobutanoate + NH4(+) [RHEA:24923]
  L-homocysteine + H2O = 2-oxobutanoate + hydrogen sulfide + NH4(+) + H(+) [RHEA:14501]
  L-selenocystathionine + H2O = L-selenocysteine + 2-oxobutanoate + NH4(+) [RHEA:31151]

Not placed at a step:
Other members. Genes: LOC109467071 (A0A6P4YEN5), LOC109476828 (A0A6P4ZUX9)

Pathway: L-cysteine biosynthesis (amino-acid biosynthesis) in Branchiostoma belcheri.
